Medtr7g083700 targets
Medicago truncatula, PlantRegMap

Method: promoter scan with the factor's binding motif, no further support

Genes with the motif in their promoter (1449):
Medtr0002s0860, Medtr0002s0870, Medtr0002s1270, Medtr0005s0230, Medtr0005s0240, Medtr0005s0250, Medtr0006s0020, Medtr0009s0270, Medtr0013s0120, Medtr0013s0130, Medtr0014s0420, Medtr0017s0230, Medtr0017s0290, Medtr0023s0340, Medtr0027s0100, Medtr0027s0180, Medtr0029s0020, Medtr0029s0060, Medtr0032s0020, Medtr0036s0250, Medtr0037s0160, Medtr0038s0010, Medtr0043s0030, Medtr0043s0040, Medtr0043s0060,
Medtr0043s0080, Medtr0046s0060, Medtr0048s0010, Medtr0048s0020, Medtr0053s0040, Medtr0054s0230, Medtr0069s0080, Medtr0089s0070, Medtr0092s0100, Medtr0100s0190, Medtr0105s0020, Medtr0105s0040, Medtr0105s0130, Medtr0109s0050, Medtr0113s0060, Medtr0118s0040, Medtr0124s0070, Medtr0125s0030, Medtr0125s0060, Medtr0129s0110, Medtr0143s0020, Medtr0143s0050, Medtr0155s0010, Medtr0182s0060, Medtr0188s0020,
Medtr0225s0020, Medtr0237s0060, Medtr0240s0020, Medtr0260s0010, Medtr0262s0030, Medtr0271s0030, Medtr0276s0020, Medtr0280s0030, Medtr0311s0030, Medtr0319s0020, Medtr0336s0030, Medtr0338s0050, Medtr0345s0010, Medtr0350s0030, Medtr0362s0010, Medtr0362s0020, Medtr0418s0010, Medtr0445s0050, Medtr0488s0020, Medtr0496s0010, Medtr0552s0030, Medtr0555s0020, Medtr0578s0020, Medtr0608s0030, Medtr0766s0010,
Medtr0775s0010, Medtr0866s0010, Medtr0915s0010, Medtr1325s0010, Medtr1325s0020, Medtr1330s0010, Medtr1740s0010, Medtr1g007420, Medtr1g007650, Medtr1g007690, Medtr1g008380, Medtr1g009310, Medtr1g011200, Medtr1g011460, Medtr1g012370, Medtr1g013100, Medtr1g014120, Medtr1g014650, Medtr1g014800, Medtr1g015920, Medtr1g015940, Medtr1g016270, Medtr1g016780, Medtr1g017820, Medtr1g017830,
Medtr1g018610, Medtr1g018990, Medtr1g019080, Medtr1g019960, Medtr1g020020, Medtr1g022070, Medtr1g023040, Medtr1g023110, Medtr1g023450, Medtr1g023460, Medtr1g025700, Medtr1g025720, Medtr1g026310, Medtr1g026430, Medtr1g026540, Medtr1g026910, Medtr1g027160, Medtr1g027360, Medtr1g027500, Medtr1g028280, Medtr1g029600, Medtr1g030060, Medtr1g031368, Medtr1g031780, Medtr1g032140,
Medtr1g032290, Medtr1g032490, Medtr1g034340, Medtr1g034430, Medtr1g035310, Medtr1g035570, Medtr1g035670, Medtr1g035730, Medtr1g035790, Medtr1g035830, Medtr1g035840, Medtr1g035860, Medtr1g035940, Medtr1g036010, Medtr1g036130, Medtr1g036260, Medtr1g036610, Medtr1g036780, Medtr1g037140, Medtr1g037410, Medtr1g037820, Medtr1g038270, Medtr1g038540, Medtr1g038900, Medtr1g039040,
Medtr1g039090, Medtr1g039445, Medtr1g039480, Medtr1g040083, Medtr1g040087, Medtr1g040115, Medtr1g040130, Medtr1g040500, Medtr1g040875, Medtr1g041215, Medtr1g042260, Medtr1g042525, Medtr1g043700, Medtr1g044040, Medtr1g044760, Medtr1g044770, Medtr1g044795, Medtr1g045860, Medtr1g046400, Medtr1g050488, Medtr1g050740, Medtr1g051500, Medtr1g051570, Medtr1g051700, Medtr1g052120,
Medtr1g053130, Medtr1g053435, Medtr1g053510, Medtr1g054185, Medtr1g054630, Medtr1g054935, Medtr1g055120, Medtr1g057190, Medtr1g057690, Medtr1g059100, Medtr1g060610, Medtr1g063110, Medtr1g063280, Medtr1g063350, Medtr1g063380, Medtr1g063400, Medtr1g064360, Medtr1g064370, Medtr1g064590, Medtr1g066460, Medtr1g066750, Medtr1g067010, Medtr1g067150, Medtr1g067330, Medtr1g067370,
Medtr1g067400, Medtr1g067660, Medtr1g068600, Medtr1g068720, Medtr1g068865, Medtr1g069050, Medtr1g069125, Medtr1g069130, Medtr1g069475, Medtr1g069480, Medtr1g069680, Medtr1g070175, Medtr1g070295, Medtr1g070310, Medtr1g070320, Medtr1g071050, Medtr1g071170, Medtr1g071230, Medtr1g071360, Medtr1g072865, Medtr1g073760, Medtr1g074020, Medtr1g074320, Medtr1g075080, Medtr1g075540,
Medtr1g076100, Medtr1g076880, Medtr1g077720, Medtr1g077940, Medtr1g078350, Medtr1g079410, Medtr1g079450, Medtr1g079640, Medtr1g079730, Medtr1g079800, Medtr1g080760, Medtr1g080780, Medtr1g080810, Medtr1g081340, Medtr1g081750, Medtr1g081850, Medtr1g082310, Medtr1g082600, Medtr1g083450, Medtr1g083490, Medtr1g084220, Medtr1g085590, Medtr1g088720, Medtr1g089000, Medtr1g090650,
Medtr1g090710, Medtr1g090860, Medtr1g092910, Medtr1g093750, Medtr1g094170, Medtr1g095450, Medtr1g095550, Medtr1g095950, Medtr1g095960, Medtr1g098160, Medtr1g098190, Medtr1g099490, Medtr1g099850, Medtr1g100300, Medtr1g100727, Medtr1g102100, Medtr1g102260, Medtr1g102300, Medtr1g102740, Medtr1g103400, Medtr1g103520, Medtr1g103710, Medtr1g105420, Medtr1g105870, Medtr1g106035,
Medtr1g106040, Medtr1g106045, Medtr1g106095, Medtr1g106420, Medtr1g107015, Medtr1g107095, Medtr1g107340, Medtr1g107415, Medtr1g107470, Medtr1g107515, Medtr1g107545, Medtr1g107550, Medtr1g108660, Medtr1g109240, Medtr1g109410, Medtr1g114730, Medtr1g115230, Medtr1g115270, Medtr1g115820, Medtr1g116020, Medtr1g116140, Medtr1g116150, Medtr1g116230, Medtr1g116240, Medtr1g116870,
Medtr1g492830, Medtr2g005075, Medtr2g005805, Medtr2g005880, Medtr2g006790, Medtr2g006870, Medtr2g007050, Medtr2g007290, Medtr2g008225, Medtr2g008350, Medtr2g009090, Medtr2g009630, Medtr2g010100, Medtr2g010430, Medtr2g010470, Medtr2g011660, Medtr2g012520, Medtr2g015445, Medtr2g015835, Medtr2g015920, Medtr2g016590, Medtr2g018230, Medtr2g019320, Medtr2g019810, Medtr2g020150,
Medtr2g020400, Medtr2g020815, Medtr2g020860, Medtr2g021310, Medtr2g021580, Medtr2g021720, Medtr2g023000, Medtr2g023020, Medtr2g023850, Medtr2g023900, Medtr2g023930, Medtr2g025080, Medtr2g025130, Medtr2g025270, Medtr2g026645, Medtr2g029560, Medtr2g030020, Medtr2g030130, Medtr2g031270, Medtr2g031590, Medtr2g033390, Medtr2g034360, Medtr2g034720, Medtr2g035120, Medtr2g035480,
Medtr2g035900, Medtr2g036870, Medtr2g037220, Medtr2g037415, Medtr2g037475, Medtr2g037700, Medtr2g038440, Medtr2g038655, Medtr2g038905, Medtr2g039020, Medtr2g039890, Medtr2g040870, Medtr2g041210, Medtr2g043030, Medtr2g043710, Medtr2g044180, Medtr2g046000, Medtr2g046750, Medtr2g047960, Medtr2g048845, Medtr2g048970, Medtr2g049380, Medtr2g049520, Medtr2g049980, Medtr2g054920,
Medtr2g056070, Medtr2g058780, Medtr2g058805, Medtr2g059130, Medtr2g060620, Medtr2g060630, Medtr2g060640, Medtr2g062430, Medtr2g063590, Medtr2g064025, Medtr2g064230, Medtr2g065338, Medtr2g066060, Medtr2g066670, Medtr2g067230, Medtr2g069230, Medtr2g069283, Medtr2g072520, Medtr2g072720, Medtr2g072730, Medtr2g073510, Medtr2g073650, Medtr2g075085, Medtr2g075140, Medtr2g075790,
Medtr2g075890, Medtr2g076103, Medtr2g076500, Medtr2g078690, Medtr2g078780, Medtr2g079400, Medtr2g081110, Medtr2g081225, Medtr2g081885, Medtr2g082450, Medtr2g083390, Medtr2g083745, Medtr2g084020, Medtr2g084140, Medtr2g084170, Medtr2g084190, Medtr2g084210, Medtr2g084215, Medtr2g084465, Medtr2g085340, Medtr2g086680, Medtr2g087090, Medtr2g088200, Medtr2g088720, Medtr2g090230,
Medtr2g090300, Medtr2g090305, Medtr2g090515, Medtr2g090625, Medtr2g090930, Medtr2g091330, Medtr2g093960, Medtr2g093970, Medtr2g094160, Medtr2g094650, Medtr2g094790, Medtr2g095050, Medtr2g097530, Medtr2g097780, Medtr2g098450, Medtr2g098890, Medtr2g099040, Medtr2g100560, Medtr2g101120, Medtr2g102223, Medtr2g102740, Medtr2g102970, Medtr2g103660, Medtr2g103850, Medtr2g104980,
Medtr2g105500, Medtr2g435990, Medtr2g436040, Medtr2g436070, Medtr2g436590, Medtr2g437280, Medtr2g437730, Medtr2g450090, Medtr2g450480, Medtr2g461270, Medtr2g461730, Medtr3g006210, Medtr3g006590, Medtr3g006730, Medtr3g008090, Medtr3g008160, Medtr3g008310, Medtr3g008700, Medtr3g009760, Medtr3g009820, Medtr3g009850, Medtr3g010220, Medtr3g013580, Medtr3g014335, Medtr3g014410,
Medtr3g014470, Medtr3g015610, Medtr3g018710, Medtr3g018920, Medtr3g019060, Medtr3g019070, Medtr3g019260, Medtr3g019320, Medtr3g019810, Medtr3g020105, Medtr3g020590, Medtr3g020700, Medtr3g021205, Medtr3g022320, Medtr3g023220, Medtr3g026088, Medtr3g026110, Medtr3g026875, Medtr3g026893, Medtr3g029520, Medtr3g031070, Medtr3g031420, Medtr3g031780, Medtr3g031910, Medtr3g032480,
Medtr3g034870, Medtr3g035130, Medtr3g036160, Medtr3g036200, Medtr3g036240, Medtr3g046505, Medtr3g047220, Medtr3g048545, Medtr3g048817, Medtr3g050180, Medtr3g051150, Medtr3g051650, Medtr3g052790, Medtr3g053450, Medtr3g054130, Medtr3g055660, Medtr3g056590, Medtr3g056705, Medtr3g058020, Medtr3g058380, Medtr3g058460, Medtr3g060220, Medtr3g060990, Medtr3g062560, Medtr3g064110,
Medtr3g064260, Medtr3g064580, Medtr3g065240, Medtr3g065330, Medtr3g065370, Medtr3g065460, Medtr3g067280, Medtr3g067500, Medtr3g067520, Medtr3g067565, Medtr3g067830, Medtr3g069050, Medtr3g069345, Medtr3g069410, Medtr3g071860, Medtr3g072390, Medtr3g072555, Medtr3g072560, Medtr3g072780, Medtr3g072900, Medtr3g072990, Medtr3g073110, Medtr3g073150, Medtr3g074080, Medtr3g074380,
Medtr3g075340, Medtr3g076560, Medtr3g076870, Medtr3g079670, Medtr3g079840, Medtr3g080480, Medtr3g080780, Medtr3g082580, Medtr3g082730, Medtr3g082740, Medtr3g084100, Medtr3g084660, Medtr3g084700, Medtr3g084870, Medtr3g085750, Medtr3g085840, Medtr3g086020, Medtr3g086450, Medtr3g086950, Medtr3g087010, Medtr3g087780, Medtr3g087890, Medtr3g087900, Medtr3g088080, Medtr3g088100,
Medtr3g088875, Medtr3g089950, Medtr3g090200, Medtr3g090960, Medtr3g091160, Medtr3g093110, Medtr3g093430, Medtr3g093530, Medtr3g093600, Medtr3g095460, Medtr3g097000, Medtr3g097010, Medtr3g098250, Medtr3g098560, Medtr3g098970, Medtr3g099430, Medtr3g099460, Medtr3g100770, Medtr3g101710, Medtr3g101890, Medtr3g102810, Medtr3g104420, Medtr3g104750, Medtr3g104820, Medtr3g105010,
Medtr3g105080, Medtr3g105420, Medtr3g105840, Medtr3g106750, Medtr3g106930, Medtr3g106960, Medtr3g107950, Medtr3g108140, Medtr3g108930, Medtr3g109860, Medtr3g110075, Medtr3g111060, Medtr3g111380, Medtr3g114700, Medtr3g115100, Medtr3g115280, Medtr3g115960, Medtr3g116240, Medtr3g116320, Medtr3g117050, Medtr3g117485, Medtr3g118350, Medtr3g118500, Medtr3g408380, Medtr3g433510,
Medtr3g434790, Medtr3g436490, Medtr3g436690, Medtr3g436840, Medtr3g448510, Medtr3g449530, Medtr3g449540, Medtr3g450290, Medtr3g451310, Medtr3g451910, Medtr3g452070, Medtr3g452080, Medtr3g457840, Medtr3g462570, Medtr3g463060, Medtr3g463110, Medtr3g463570, Medtr3g463590, Medtr3g464030, Medtr3g464830, Medtr3g465110, Medtr3g465880, Medtr3g466000, Medtr3g466010, Medtr3g466590,
Medtr3g466750, Medtr3g467760, Medtr4g005170, Medtr4g005450, Medtr4g007030, Medtr4g007460, Medtr4g007640, Medtr4g007910, Medtr4g007940, Medtr4g008090, Medtr4g008820, Medtr4g008850, Medtr4g009470, Medtr4g009850, Medtr4g010630, Medtr4g011550, Medtr4g011870, Medtr4g012600, Medtr4g014890, Medtr4g015020, Medtr4g015080, Medtr4g015700, Medtr4g015980, Medtr4g016320, Medtr4g016490,
Medtr4g016510, Medtr4g016810, Medtr4g016900, Medtr4g017050, Medtr4g017230, Medtr4g019120, Medtr4g020750, Medtr4g021095, Medtr4g021640, Medtr4g022260, Medtr4g023480, Medtr4g023490, Medtr4g023710, Medtr4g024220, Medtr4g025650, Medtr4g026590, Medtr4g026980, Medtr4g028240, Medtr4g028250, Medtr4g030170, Medtr4g030910, Medtr4g031710, Medtr4g032995, Medtr4g036310, Medtr4g036530,
Medtr4g037055, Medtr4g037515, Medtr4g040440, Medtr4g043750, Medtr4g043760, Medtr4g043765, Medtr4g043945, Medtr4g044463, Medtr4g044687, Medtr4g045863, Medtr4g045993, Medtr4g048050, Medtr4g048510, Medtr4g048530, Medtr4g050000, Medtr4g050255, Medtr4g051645, Medtr4g051685, Medtr4g051705, Medtr4g052060, Medtr4g052070, Medtr4g052230, Medtr4g052910, Medtr4g053665, Medtr4g053775,
Medtr4g054320, Medtr4g054440, Medtr4g054700, Medtr4g055205, Medtr4g055510, Medtr4g056380, Medtr4g057300, Medtr4g057730, Medtr4g057980, Medtr4g058015, Medtr4g058030, Medtr4g060480, Medtr4g060780, Medtr4g061860, Medtr4g063510, Medtr4g065790, Medtr4g065830, Medtr4g066510, Medtr4g068850, Medtr4g068870, Medtr4g069080, Medtr4g071210, Medtr4g071370, Medtr4g072920, Medtr4g072930,
Medtr4g073140, Medtr4g073800, Medtr4g074370, Medtr4g074990, Medtr4g075540, Medtr4g076255, Medtr4g077250, Medtr4g077550, Medtr4g078535, Medtr4g078740, Medtr4g081570, Medtr4g081810, Medtr4g082210, Medtr4g083970, Medtr4g085480, Medtr4g086130, Medtr4g086620, Medtr4g087600, Medtr4g087985, Medtr4g088070, Medtr4g088080, Medtr4g088375, Medtr4g088415, Medtr4g088635, Medtr4g088640,
Medtr4g088665, Medtr4g088670, Medtr4g088855, Medtr4g088925, Medtr4g089100, Medtr4g089155, Medtr4g091780, Medtr4g092770, Medtr4g093110, Medtr4g094210, Medtr4g094322, Medtr4g094390, Medtr4g094802, Medtr4g094898, Medtr4g094925, Medtr4g095530, Medtr4g097380, Medtr4g098570, Medtr4g098610, Medtr4g100420, Medtr4g101245, Medtr4g102220, Medtr4g102330, Medtr4g102670, Medtr4g103760,
Medtr4g104360, Medtr4g105090, Medtr4g105170, Medtr4g106900, Medtr4g107220, Medtr4g107610, Medtr4g107870, Medtr4g108060, Medtr4g108700, Medtr4g113600, Medtr4g113620, Medtr4g114680, Medtr4g115290, Medtr4g115340, Medtr4g115950, Medtr4g116840, Medtr4g116930, Medtr4g117660, Medtr4g118440, Medtr4g118657, Medtr4g119630, Medtr4g119830, Medtr4g120060, Medtr4g120220, Medtr4g120825,
Medtr4g120830, Medtr4g120880, Medtr4g120950, Medtr4g121890, Medtr4g122260, Medtr4g122980, Medtr4g123630, Medtr4g124390, Medtr4g124650, Medtr4g125940, Medtr4g126060, Medtr4g127220, Medtr4g127290, Medtr4g127520, Medtr4g127530, Medtr4g129480, Medtr4g129580, Medtr4g129620, Medtr4g129650, Medtr4g129850, Medtr4g130400, Medtr4g131090, Medtr4g131640, Medtr4g131700, Medtr4g131770,
Medtr4g132830, Medtr4g133700, Medtr4g465410, Medtr4g485530, Medtr5g004570, Medtr5g005270, Medtr5g005430, Medtr5g005540, Medtr5g006390, Medtr5g007260, Medtr5g007370, Medtr5g007380, Medtr5g007390, Medtr5g007730, Medtr5g009360, Medtr5g009520, Medtr5g009840, Medtr5g010022, Medtr5g010210, Medtr5g010390, Medtr5g011260, Medtr5g011340, Medtr5g011640, Medtr5g011880, Medtr5g012490,
Medtr5g013130, Medtr5g013160, Medtr5g013865, Medtr5g014230, Medtr5g014260, Medtr5g014520, Medtr5g015350, Medtr5g015640, Medtr5g015985, Medtr5g016440, Medtr5g016910, Medtr5g016920, Medtr5g018010, Medtr5g018950, Medtr5g018980, Medtr5g019070, Medtr5g019750, Medtr5g019860, Medtr5g019940, Medtr5g019960, Medtr5g021050, Medtr5g021210, Medtr5g021240, Medtr5g021820, Medtr5g021980,
Medtr5g022250, Medtr5g022510, Medtr5g023210, Medtr5g023410, Medtr5g024710, Medtr5g025370, Medtr5g025750, Medtr5g025860, Medtr5g026440, Medtr5g026760, Medtr5g026780, Medtr5g027120, Medtr5g027430, Medtr5g027910, Medtr5g027980, Medtr5g028560, Medtr5g029775, Medtr5g030600, Medtr5g031090, Medtr5g031500, Medtr5g031870, Medtr5g031880, Medtr5g032100, Medtr5g032330, Medtr5g032490,
Medtr5g033360, Medtr5g033430, Medtr5g033440, Medtr5g033630, Medtr5g033920, Medtr5g034230, Medtr5g035280, Medtr5g036570, Medtr5g037000, Medtr5g037310, Medtr5g037810, Medtr5g037840, Medtr5g038190, Medtr5g038490, Medtr5g039000, Medtr5g039940, Medtr5g040610, Medtr5g040660, Medtr5g040810, Medtr5g041255, Medtr5g041780, Medtr5g041960, Medtr5g042180, Medtr5g044040, Medtr5g044720,
Medtr5g046410, Medtr5g046430, Medtr5g046540, Medtr5g047980, Medtr5g048335, Medtr5g048670, Medtr5g048680, Medtr5g053890, Medtr5g056360, Medtr5g056560, Medtr5g056945, Medtr5g059140, Medtr5g059380, Medtr5g059485, Medtr5g059880, Medtr5g060015, Medtr5g061500, Medtr5g063670, Medtr5g064030, Medtr5g064060, Medtr5g064120, Medtr5g064520, Medtr5g066090, Medtr5g066990, Medtr5g068810,
Medtr5g069780, Medtr5g070320, Medtr5g070440, Medtr5g071147, Medtr5g071250, Medtr5g071480, Medtr5g072205, Medtr5g072310, Medtr5g074255, Medtr5g075250, Medtr5g075300, Medtr5g075410, Medtr5g075610, Medtr5g075690, Medtr5g075800, Medtr5g076300, Medtr5g076540, Medtr5g076810, Medtr5g076820, Medtr5g077280, Medtr5g077290, Medtr5g078100, Medtr5g078460, Medtr5g078985, Medtr5g079050,
Medtr5g081120, Medtr5g082160, Medtr5g084110, Medtr5g084180, Medtr5g084310, Medtr5g084680, Medtr5g085195, Medtr5g085650, Medtr5g085760, Medtr5g085990, Medtr5g086020, Medtr5g086120, Medtr5g086130, Medtr5g086870, Medtr5g086900, Medtr5g086990, Medtr5g087500, Medtr5g087530, Medtr5g087620, Medtr5g087780, Medtr5g088610, Medtr5g088810, Medtr5g090175, Medtr5g090620, Medtr5g090770,
Medtr5g091390, Medtr5g091410, Medtr5g091800, Medtr5g091950, Medtr5g092190, Medtr5g092710, Medtr5g092820, Medtr5g093000, Medtr5g093945, Medtr5g093960, Medtr5g094460, Medtr5g094820, Medtr5g094840, Medtr5g095280, Medtr5g095335, Medtr5g095950, Medtr5g096070, Medtr5g096330, Medtr5g096820, Medtr5g097150, Medtr5g097420, Medtr5g098160, Medtr5g098420, Medtr5g098430, Medtr5g098590,
Medtr5g099040, Medtr5g099060, Medtr5g423980, Medtr5g464720, Medtr5g470710, Medtr5g488355, Medtr6g004260, Medtr6g004740, Medtr6g004980, Medtr6g005440, Medtr6g005630, Medtr6g005920, Medtr6g006030, Medtr6g007670, Medtr6g008640, Medtr6g012235, Medtr6g012600, Medtr6g012850, Medtr6g014055, Medtr6g014270, Medtr6g015510, Medtr6g015620, Medtr6g016335, Medtr6g016385, Medtr6g016845,
Medtr6g016880, Medtr6g021700, Medtr6g022780, Medtr6g023775, Medtr6g023950, Medtr6g024000, Medtr6g024050, Medtr6g025115, Medtr6g025280, Medtr6g026890, Medtr6g027000, Medtr6g027010, Medtr6g027120, Medtr6g027720, Medtr6g027970, Medtr6g028000, Medtr6g029440, Medtr6g033070, Medtr6g034165, Medtr6g034600, Medtr6g034655, Medtr6g034755, Medtr6g034995, Medtr6g035100, Medtr6g036577,
Medtr6g036740, Medtr6g037390, Medtr6g038300, Medtr6g042010, Medtr6g042290, Medtr6g043130, Medtr6g044370, Medtr6g045363, Medtr6g046430, Medtr6g047410, Medtr6g051975, Medtr6g052215, Medtr6g053550, Medtr6g054200, Medtr6g055157, Medtr6g057540, Medtr6g059410, Medtr6g059860, Medtr6g059890, Medtr6g060090, Medtr6g060410, Medtr6g065430, Medtr6g065460, Medtr6g065615, Medtr6g071110,
Medtr6g074500, Medtr6g074590, Medtr6g074695, Medtr6g075410, Medtr6g075780, Medtr6g076045, Medtr6g078875, Medtr6g080170, Medtr6g080450, Medtr6g082310, Medtr6g082330, Medtr6g082340, Medtr6g082730, Medtr6g082770, Medtr6g082850, Medtr6g083310, Medtr6g086625, Medtr6g086675, Medtr6g088950, Medtr6g090350, Medtr6g090475, Medtr6g091650, Medtr6g091660, Medtr6g092155, Medtr6g092770,
Medtr6g093050, Medtr6g452900, Medtr6g453290, Medtr6g460700, Medtr6g460710, Medtr6g463770, Medtr6g464470, Medtr6g466430, Medtr6g471190, Medtr6g471550, Medtr6g472330, Medtr6g477780, Medtr6g478020, Medtr7g006560, Medtr7g006680, Medtr7g007310, Medtr7g007590, Medtr7g007710, Medtr7g009050, Medtr7g010390, Medtr7g010610, Medtr7g010875, Medtr7g010980, Medtr7g012210, Medtr7g014430,
Medtr7g014960, Medtr7g015510, Medtr7g016580, Medtr7g017510, Medtr7g017520, Medtr7g017780, Medtr7g021090, Medtr7g021420, Medtr7g024460, Medtr7g024495, Medtr7g025790, Medtr7g025820, Medtr7g027960, Medtr7g028020, Medtr7g028120, Medtr7g028830, Medtr7g031970, Medtr7g032400, Medtr7g032630, Medtr7g033410, Medtr7g033715, Medtr7g034030, Medtr7g037580, Medtr7g045802, Medtr7g045955,
Medtr7g046110, Medtr7g046515, Medtr7g050325, Medtr7g051170, Medtr7g051850, Medtr7g055570, Medtr7g055963, Medtr7g057100, Medtr7g058670, Medtr7g061190, Medtr7g061200, Medtr7g062730, Medtr7g062790, Medtr7g063280, Medtr7g063360, Medtr7g066920, Medtr7g067120, Medtr7g067440, Medtr7g068330, Medtr7g069540, Medtr7g069785, Medtr7g070140, Medtr7g070905, Medtr7g071103, Medtr7g071873,
Medtr7g072350, Medtr7g072390, Medtr7g073160, Medtr7g073480, Medtr7g074140, Medtr7g074430, Medtr7g074630, Medtr7g074730, Medtr7g074785, Medtr7g075815, Medtr7g076180, Medtr7g076360, Medtr7g076370, Medtr7g077015, Medtr7g077190, Medtr7g079940, Medtr7g080180, Medtr7g081465, Medtr7g081710, Medtr7g082110, Medtr7g082120, Medtr7g082550, Medtr7g082560, Medtr7g082905, Medtr7g083000,
Medtr7g083110, Medtr7g083440, Medtr7g083540, Medtr7g083660, Medtr7g083820, Medtr7g083980, Medtr7g084665, Medtr7g085160, Medtr7g085450, Medtr7g085640, Medtr7g085870, Medtr7g086410, Medtr7g086870, Medtr7g087070, Medtr7g087805, Medtr7g088910, Medtr7g089250, Medtr7g089820, Medtr7g089950, Medtr7g090350, Medtr7g090760, Medtr7g092160, Medtr7g093660, Medtr7g094800, Medtr7g094810,
Medtr7g095260, Medtr7g096140, Medtr7g098220, Medtr7g098440, Medtr7g099800, Medtr7g100120, Medtr7g100700, Medtr7g101250, Medtr7g101425, Medtr7g102310, Medtr7g103060, Medtr7g103150, Medtr7g104240, Medtr7g104490, Medtr7g105180, Medtr7g105320, Medtr7g106030, Medtr7g106180, Medtr7g106340, Medtr7g106580, Medtr7g108130, Medtr7g108200, Medtr7g108350, Medtr7g110000, Medtr7g110010,
Medtr7g110910, Medtr7g111550, Medtr7g112440, Medtr7g112650, Medtr7g113850, Medtr7g114530, Medtr7g114960, Medtr7g115020, Medtr7g115350, Medtr7g116300, Medtr7g116660, Medtr7g118100, Medtr7g407080, Medtr7g407090, Medtr7g407120, Medtr7g427670, Medtr7g445390, Medtr7g451680, Medtr7g451700, Medtr8g005670, Medtr8g006270, Medtr8g006730, Medtr8g006950, Medtr8g007140, Medtr8g007180,
Medtr8g007195, Medtr8g007315, Medtr8g007320, Medtr8g007420, Medtr8g007520, Medtr8g007595, Medtr8g008550, Medtr8g009000, Medtr8g009010, Medtr8g009322, Medtr8g009720, Medtr8g010160, Medtr8g010220, Medtr8g010480, Medtr8g010590, Medtr8g012155, Medtr8g012985, Medtr8g013950, Medtr8g014030, Medtr8g014740, Medtr8g016960, Medtr8g016975, Medtr8g017040, Medtr8g017360, Medtr8g018830,
Medtr8g020230, Medtr8g021970, Medtr8g023030, Medtr8g026710, Medtr8g027000, Medtr8g027415, Medtr8g027885, Medtr8g028450, Medtr8g028540, Medtr8g031060, Medtr8g032810, Medtr8g033380, Medtr8g033420, Medtr8g035990, Medtr8g037205, Medtr8g037910, Medtr8g038710, Medtr8g040170, Medtr8g040460, Medtr8g042410, Medtr8g043470, Medtr8g047030, Medtr8g047200, Medtr8g052425, Medtr8g054310,
Medtr8g054410, Medtr8g054530, Medtr8g058965, Medtr8g059110, Medtr8g064020, Medtr8g064450, Medtr8g064950, Medtr8g066107, Medtr8g067490, Medtr8g067510, Medtr8g068550, Medtr8g069515, Medtr8g069525, Medtr8g069740, Medtr8g070020, Medtr8g070770, Medtr8g071140, Medtr8g071190, Medtr8g072000, Medtr8g072310, Medtr8g073160, Medtr8g073250, Medtr8g073295, Medtr8g074920, Medtr8g075000,
Medtr8g076580, Medtr8g077650, Medtr8g077850, Medtr8g078460, Medtr8g079450, Medtr8g080310, Medtr8g085510, Medtr8g086300, Medtr8g087610, Medtr8g087660, Medtr8g088080, Medtr8g089695, Medtr8g089700, Medtr8g089755, Medtr8g089785, Medtr8g089865, Medtr8g091340, Medtr8g091660, Medtr8g092940, Medtr8g092950, Medtr8g093800, Medtr8g094790, Medtr8g094800, Medtr8g095160, Medtr8g095235,
Medtr8g095240, Medtr8g095630, Medtr8g096580, Medtr8g098965, Medtr8g099220, Medtr8g099730, Medtr8g101940, Medtr8g103960, Medtr8g104080, Medtr8g104200, Medtr8g105550, Medtr8g106740, Medtr8g432370, Medtr8g432450, Medtr8g432470, Medtr8g442840, Medtr8g447340, Medtr8g464690, Medtr8g465930, Medtr8g466270, Medtr8g466280, Medtr8g468040, Medtr8g468720, Medtr8g470040
